Aromatic amino acid biosynthesis in Miltoncostaea marina SCSIO 60955

Genome GCF_018141525.1 (Actinomycetota); 18 of 23 orthologous groups present.

- AroGA, 3-deoxy-D-arabino-heptulosonate 7-phosphate (DAHP) synthase (COG2876; EC 2.5.1.54): ITJ85_RS10305 (WP_217913016.1, 345 aa)
  D-erythrose 4-phosphate + phosphoenolpyruvate + H2O = 7-phospho-2-dehydro-3-deoxy-D-arabino-heptonate + phosphate
- AroB, 3-dehydroquinate synthetase (COG0337; EC 4.2.3.4): ITJ85_RS08760 (WP_217912723.1, 365 aa)
  7-phospho-2-dehydro-3-deoxy-D-arabino-heptonate = 3-dehydroquinate + phosphate
- AroQ, 3-dehydroquinate dehydratase (COG0757; EC 4.2.1.10): ITJ85_RS08755 (WP_217912722.1, 147 aa)
  3-dehydroquinate = 3-dehydroshikimate + H2O
- AroE, Shikimate 5-dehydrogenase (COG0169; EC 1.1.1.25): ITJ85_RS09075 (WP_217912783.1, 271 aa)
  shikimate + NADP(+) = 3-dehydroshikimate + NADPH + H(+)
- AroK, Shikimate kinase (COG0703; EC 2.7.1.71): ITJ85_RS08765 (WP_217912724.1, 172 aa)
  shikimate + ATP = 3-phosphoshikimate + ADP + H(+)
- AroA, 5-enolpyruvylshikimate-3-phosphate synthase (COG0128; EC 2.5.1.19): ITJ85_RS10280 (WP_217913011.1, 434 aa)
  3-phosphoshikimate + phosphoenolpyruvate = 5-O-(1-carboxyvinyl)-3-phosphoshikimate + phosphate
- AroC, Chorismate synthase (COG0082; EC 4.2.3.5): ITJ85_RS08770 (WP_246496232.1, 386 aa)
  5-O-(1-carboxyvinyl)-3-phosphoshikimate = chorismate + phosphate
- AroH, Chorismate mutase AroH (COG4401; EC 5.4.99.5): ITJ85_RS10330 (WP_217913021.1, 125 aa)
  chorismate = prephenate
- PheA2, Prephenate dehydratase (COG0077; EC 4.2.1.51): ITJ85_RS00890 (WP_217914473.1, 286 aa)
  prephenate + H(+) = 3-phenylpyruvate + CO2 + H2O
- TyrA, Prephenate dehydrogenase (COG0287; EC 1.3.1.12): ITJ85_RS10300 (WP_217913015.1, 356 aa)
  prephenate + NAD(+) = 3-(4-hydroxyphenyl)pyruvate + CO2 + NADH
- TrpE, Anthranilate/para-aminobenzoate synthases component I (COG0147): ITJ85_RS07000 (WP_217915636.1, 508 aa), ITJ85_RS13390 (WP_217913606.1, 465 aa)
- PabA, Anthranilate/para-aminobenzoate synthase component II (glutamine amidotransferase) (COG0512): ITJ85_RS07005 (WP_217915637.1, 190 aa), ITJ85_RS13385 (WP_217913605.1, 203 aa)
- TrpD, Anthranilate phosphoribosyltransferase glycosyltransferase domain (COG0547; EC 2.4.2.18): ITJ85_RS07010 (WP_217915638.1, 344 aa)
  N-(5-phospho-beta-D-ribosyl)anthranilate + diphosphate = 5-phospho-alpha-D-ribose 1-diphosphate + anthranilate
- TrpF, Phosphoribosylanthranilate isomerase (COG0135; EC 5.3.1.24): ITJ85_RS09950 (WP_217912946.1, 222 aa)
  N-(5-phospho-beta-D-ribosyl)anthranilate = 1-(2-carboxyphenylamino)-1-deoxy-D-ribulose 5-phosphate
- TrpC, Indole-3-glycerol phosphate synthase (COG0134; EC 4.1.1.48): ITJ85_RS07015 (WP_217915639.1, 258 aa)
  1-(2-carboxyphenylamino)-1-deoxy-D-ribulose 5-phosphate + H(+) = (1S,2R)-1-C-(indol-3-yl)glycerol 3-phosphate + CO2 + H2O
- TrpA, Tryptophan synthase alpha chain (COG0159; EC 4.2.1.20): ITJ85_RS09940 (WP_217912945.1, 270 aa)
  (1S,2R)-1-C-(indol-3-yl)glycerol 3-phosphate + L-serine = D-glyceraldehyde 3-phosphate + L-tryptophan + H2O
- TrpB, Tryptophan synthase beta chain (COG0133; EC 4.2.1.20): ITJ85_RS09945 (WP_246496239.1, 400 aa)
  (1S,2R)-1-C-(indol-3-yl)glycerol 3-phosphate + L-serine = D-glyceraldehyde 3-phosphate + L-tryptophan + H2O
- TrpB2, Predicted alternative tryptophan synthase beta-subunit (paralog of TrpB) (COG1350; EC 4.2.1.20): ITJ85_RS01305 (WP_217914553.1, 454 aa)
  (1S,2R)-1-C-(indol-3-yl)glycerol 3-phosphate + L-serine = D-glyceraldehyde 3-phosphate + L-tryptophan + H2O
Not found in this genome: AroG1 (COG0722), AroG2 (COG3200), AroD (COG0710), AroK2 (COG1685), PheA (COG1605)
